# Base excision repair - Yersinia massiliensis
KEGG pathway yma03410
Organism: Yersinia massiliensis (Prokaryotes > Bacteria > Enterobacteria > Yersinia)
Projected from a reference pathway through KEGG orthologs, so not all of it need apply to this organism.
Class: Genetic Information Processing > Replication and repair

Genes:
* DA391_11055: endonuclease III [K10773; EC 3.2.2.-, 4.2.99.18]
* DA391_05450: uracil-DNA glycosylase [K03648; EC 3.2.2.27]
* DA391_04160: adenine DNA glycosylase [K03575; EC 3.2.2.31]
* DA391_22525: DNA-formamidopyrimidine glycosylase [K10563; EC 3.2.2.23, 4.2.99.18]
* DA391_09330: DNA-3-methyladenine glycosylase 2 family protein [K01247; EC 3.2.2.21]
* DA391_00115: DNA-3-methyladenine glycosylase I [K01246; EC 3.2.2.20]
* DA391_10680: exodeoxyribonuclease III [K01142; EC 3.1.11.2]
* DA391_14795: deoxyribonuclease IV [K01151; EC 3.1.21.2]
* DA391_22815: DNA polymerase I [K02335; EC 2.7.7.7]
* DA391_04455: single-stranded-DNA-specific exonuclease RecJ [K07462; EC 3.1.-.-]
* ligA (DA391_06460): NAD-dependent DNA ligase LigA [K01972; EC 6.5.1.2]
* DA391_22690: NAD-dependent DNA ligase LigB [K01972; EC 6.5.1.2]
